Glutathione metabolism in Ramlibacter henchirensis

Class: Sulfur metabolism. Proteins placed by automatic annotation (unreviewed entries).

Member: glutathione gamma-glutamate hydrolase (EC 3.4.19.13); gamma-glutamyltransferase (EC 2.3.2.2). Genes: ggt (EZ313_18470, A0A4Z0BM96)
  an S-substituted glutathione + H2O = an S-substituted L-cysteinylglycine + L-glutamate [RHEA:59468]
  glutathione + H2O = L-cysteinylglycine + L-glutamate [RHEA:28807]
  an N-terminal (5-L-glutamyl)-[peptide] + an alpha-amino acid = 5-L-glutamyl amino acid + an N-terminal L-alpha-aminoacyl-[peptide] [RHEA:23904]
